Organism: Aulosira laxa NIES-50, genome GCA_002368055.1 (Cyanobacteriota); 7 of 16 orthologous groups of one pathway present.

- RpoA, DNA-directed RNA polymerase, alpha subunit/40 kD subunit (COG0202): NIES50_03300 (BAZ71783.1, 315 aa)
- RpoB, DNA-directed RNA polymerase, beta subunit/140 kD subunit (COG0085): NIES50_34120 (BAZ74833.1, 1099 aa)
- RpoC, DNA-directed RNA polymerase, beta' subunit/160 kD subunit (COG0086): NIES50_34130 (BAZ74834.1, 625 aa), NIES50_34140 (BAZ74835.1, 1351 aa)
- RpoD, DNA-directed RNA polymerase, sigma subunit (sigma70/sigma32) (COG0568): NIES50_18950 (BAZ73331.1, 316 aa), NIES50_24120 (BAZ73845.1, 390 aa), NIES50_27400 (BAZ74169.1, 377 aa), NIES50_30030 (BAZ74429.1, 318 aa), NIES50_45570 (BAZ75960.1, 416 aa), NIES50_63110 (BAZ77680.1, 327 aa), NIES50_67550 (BAZ78122.1, 316 aa)
- RpoE, DNA-directed RNA polymerase specialized sigma subunit, sigma24 family (COG1595): NIES50_30900 (BAZ74515.1, 218 aa), NIES50_37220 (BAZ75142.1, 387 aa), NIES50_69770 (BAZ78344.1, 222 aa), NIES50_73830 (BAZ78750.1, 223 aa)
- RpoZ, DNA-directed RNA polymerase, subunit K/omega (COG1758): NIES50_61300 (BAZ77500.1, 78 aa)
- FliA, DNA-directed RNA polymerase specialized sigma subunit (COG1191): NIES50_05730 (BAZ72024.1, 258 aa), NIES50_49800 (BAZ76382.1, 261 aa)
Not found in this genome: RpoE (COG3343), RpoEps (COG5503), RpoF (COG1460), RpoN (COG1508), RPB5 (COG2012), RPB7 (COG1095), RPB9 (COG1594), RPB11 (COG1761), RPC10 (COG1996)

Pathway or system: RNA polymerase.
